Selenocompound metabolism in unclassified Blautia (metagenomic species pangenome msp_0162)
Subsystem of Gut microbiome atlas model msp_0162, a genome-scale metabolic model of unclassified Blautia (metagenomic species pangenome msp_0162). It holds 5 reactions.
The model file names no subsystems; reactions are grouped by the subsystem or pathway that their identifiers have in BiGG, VMH, KEGG or MetaCyc, so a group may be only a fragment of its pathway.

reaction | equation | compartment | EC | gene rule | PMID
rxn03263: Selenomethionine methanethiol-lyase (deaminating) | H2O + Selenomethionine <=> NH3 + 2-Oxobutyrate + Methaneselenol | cytosol | 4.4.1.11 | - | -
rxn03373: ATP:sulfate adenylyltransferase | ATP + Selenate <=> PPi + Adenylylselenate | cytosol | 2.7.7.4 | - | -
rxn03379: Selenocystathionine L-homocysteine-lyase (deaminating) | H2O + Selenocystathionine => NH3 + Pyruvate + Selenohomocysteine | cytosol | 4.4.1.8 | - | -
rxn11571: Hydrogen selenide:NADP+ oxidoreductase | 3 NADPH + 3 H+ + Selenite => 3 H2O + 3 NADP + Selenide | cytosol | 1.8.1.- | - | -
rxn02569: ATP:selenide, water phosphotransferase | H2O + ATP + Selenide <=> Phosphate + AMP + 2 H+ + Selenophosphate | cytosol | 2.7.9.3 | - | -